A KEGG organism pathway
Organism: Aurantiacibacter atlanticus (Prokaryotes > Bacteria > Alphaproteobacteria > Aurantiacibacter)
The steps and any description are KEGG's general ones. This genome's genes are matched to them by orthology.

[Genes]
- CP97_01470: putative glycosyl transferase [K20997]
- CP97_04745: hypothetical protein [K11936; EC 2.4.1.-]
- CP97_11390: serine O-acetyltransferase [K00640; EC 2.3.1.30]

The pathway described above: Exopolysaccharide biosynthesis - Aurantiacibacter atlanticus
KEGG pathway ery00543
Class: Metabolism > Glycan biosynthesis and metabolism
